Organism: Calothrix parasitica NIES-267. Proteins placed by automatic annotation (unreviewed entries).

Member: cellulose synthase (UDP-forming) (EC 2.4.1.12). Genes: NIES267_49860 (A0A1Z4LW59), NIES267_61810 (A0A1Z4LZM8)
  [(1->4)-beta-D-glucosyl](n) + UDP-alpha-D-glucose = [(1->4)-beta-D-glucosyl](n+1) + UDP + H(+) [RHEA:19929]

Pathway: bacterial cellulose biosynthesis (glycan metabolism) in Calothrix parasitica NIES-267.
